Peptidoglycan biosynthesis in Companilactobacillus pabuli

Class: Cell wall biogenesis. Proteins placed by automatic annotation (unreviewed entries).

Member: D-alanine--D-alanine ligase (EC 6.3.2.4). Genes: ddl (G6534_09420, A0A7L7L0J7)
  2 D-alanine + ATP = D-alanyl-D-alanine + ADP + phosphate + H(+) [RHEA:11224]
Member: UDP-N-acetylmuramate dehydrogenase (EC 1.3.1.98). Genes: murB (G6534_02785, A0A7L7KUX2)
  UDP-N-acetyl-alpha-D-muramate + NADP(+) = UDP-N-acetyl-3-O-(1-carboxyvinyl)-alpha-D-glucosamine + NADPH + H(+) [RHEA:12248]
Member: glutamate racemase (EC 5.1.1.3). Genes: murI (G6534_07505, A0A7L7KXJ2)
  L-glutamate = D-glutamate [RHEA:12813]
Member: UDP-N-acetylmuramoyl-L-alanine--D-glutamate ligase (EC 6.3.2.9). Genes: murD (G6534_03920, A0A7L7KVJ1)
  UDP-N-acetyl-alpha-D-muramoyl-L-alanine + D-glutamate + ATP = UDP-N-acetyl-alpha-D-muramoyl-L-alanyl-D-glutamate + ADP + phosphate + H(+) [RHEA:16429]
Member: UDP-N-acetylglucosamine 1-carboxyvinyltransferase (EC 2.5.1.7). Genes: murA (G6534_03765, A0A7L7KWT9), murA (G6534_08600, A0A7L7L0B3)
  phosphoenolpyruvate + UDP-N-acetyl-alpha-D-glucosamine = UDP-N-acetyl-3-O-(1-carboxyvinyl)-alpha-D-glucosamine + phosphate [RHEA:18681]
Member: phospho-N-acetylmuramoyl-pentapeptide-transferase (EC 2.7.8.13). Genes: mraY (G6534_03915, A0A7L7KWX7)
  UDP-N-acetyl-alpha-D-muramoyl-L-alanyl-gamma-D-glutamyl-L-lysyl-D-alanyl-D-alanine + di-trans,octa-cis-undecaprenyl phosphate = Mur2Ac(oyl-L-Ala-gamma-D-Glu-L-Lys-D-Ala-D-Ala)-di-trans,octa-cis-undecaprenyl diphosphate + UMP [RHEA:21920]
Member: undecaprenyldiphospho-muramoylpentapeptide beta-N-acetylglucosaminyltransferase (EC 2.4.1.227). Genes: murG (G6534_03925, A0A7L7L024)
  Mur2Ac(oyl-L-Ala-gamma-D-Glu-L-Lys-D-Ala-D-Ala)-di-trans,octa-cis-undecaprenyl diphosphate + UDP-N-acetyl-alpha-D-glucosamine = beta-D-GlcNAc-(1->4)-Mur2Ac(oyl-L-Ala-gamma-D-Glu-L-Lys-D-Ala-D-Ala)-di-trans,octa-cis-undecaprenyl diphosphate + UDP + H(+) [RHEA:23192]
Member: UDP-N-acetylmuramate--L-alanine ligase (EC 6.3.2.8). Genes: murC (G6534_07055, A0A7L7KX86)
  UDP-N-acetyl-alpha-D-muramate + L-alanine + ATP = UDP-N-acetyl-alpha-D-muramoyl-L-alanine + ADP + phosphate + H(+) [RHEA:23372]
Member: UDP-N-acetylmuramoyl-tripeptide--D-alanyl-D-alanine ligase (EC 6.3.2.10). Genes: murF (G6534_08580, A0A7L7KY16)
  D-alanyl-D-alanine + UDP-N-acetyl-alpha-D-muramoyl-L-alanyl-gamma-D-glutamyl-meso-2,6-diaminopimelate + ATP = UDP-N-acetyl-alpha-D-muramoyl-L-alanyl-gamma-D-glutamyl-meso-2,6-diaminopimeloyl-D-alanyl-D-alanine + ADP + phosphate + H(+) [RHEA:28374]
  UDP-N-acetyl-alpha-D-muramoyl-L-alanyl-gamma-D-glutamyl-L-lysine + D-alanyl-D-alanine + ATP = UDP-N-acetyl-alpha-D-muramoyl-L-alanyl-gamma-D-glutamyl-L-lysyl-D-alanyl-D-alanine + ADP + phosphate + H(+) [RHEA:16085]
Member: lipid II isoglutaminyl synthase (glutamine-hydrolyzing) (EC 6.3.5.13); glutaminase (EC 3.5.1.2). Genes: gatD (G6534_10475, A0A7L7L096)
  beta-D-GlcNAc-(1->4)-Mur2Ac(oyl-L-Ala-gamma-D-Glu-L-Lys-D-Ala-D-Ala)-di-trans,octa-cis-undecaprenyl diphosphate + L-glutamine + ATP + H2O = beta-D-GlcNAc-(1->4)-Mur2Ac(oyl-L-Ala-D-isoglutaminyl-L-Lys-D-Ala-D-Ala)-di-trans,octa-cis-undecaprenyl diphosphate + L-glutamate + ADP + phosphate + H(+) [RHEA:57928]
  L-glutamine + H2O = L-glutamate + NH4(+) [RHEA:15889]
Member: lipid II isoglutaminyl synthase (glutamine-hydrolyzing) (EC 6.3.5.13). Genes: murT (G6534_03690, A0A7L7KWP5)
  beta-D-GlcNAc-(1->4)-Mur2Ac(oyl-L-Ala-gamma-D-Glu-L-Lys-D-Ala-D-Ala)-di-trans,octa-cis-undecaprenyl diphosphate + L-glutamine + ATP + H2O = beta-D-GlcNAc-(1->4)-Mur2Ac(oyl-L-Ala-D-isoglutaminyl-L-Lys-D-Ala-D-Ala)-di-trans,octa-cis-undecaprenyl diphosphate + L-glutamate + ADP + phosphate + H(+) [RHEA:57928]
  beta-D-GlcNAc-(1->4)-Mur2Ac(oyl-L-Ala-gamma-D-Glu-L-Lys-D-Ala-D-Ala)-di-trans,octa-cis-undecaprenyl diphosphate + ATP = beta-D-GlcNAc-(1->4)-Mur2Ac(oyl-L-Ala-gamma-D-O-P-Glu-L-Lys-D-Ala-D-Ala)-di-trans,octa-cis-undecaprenyl diphosphate + ADP [RHEA:59488]
  beta-D-GlcNAc-(1->4)-Mur2Ac(oyl-L-Ala-gamma-D-O-P-Glu-L-Lys-D-Ala-D-Ala)-di-trans,octa-cis-undecaprenyl diphosphate + NH4(+) = beta-D-GlcNAc-(1->4)-Mur2Ac(oyl-L-Ala-D-isoglutaminyl-L-Lys-D-Ala-D-Ala)-di-trans,octa-cis-undecaprenyl diphosphate + phosphate + H(+) [RHEA:57932]
Other members. Genes: G6534_11355 (A0A7L7KZL4), murE (G6534_10385, A0A7L7L0T5)
